# Predicted complex HSD3B1-HSD3B2-MTHFR
Organism: Homo sapiens
Complex Portal accession: CPX-12493

Components:
1. HSD3B1 (3 beta-hydroxysteroid dehydrogenase/Delta 5-->4-isomerase type 1, UniProt P14060)
2. HSD3B2 (3 beta-hydroxysteroid dehydrogenase/Delta 5-->4-isomerase type 2, UniProt P26439)
3. MTHFR (Methylenetetrahydrofolate reductase (NADPH), UniProt P42898)

hu.MAP: huMAP3_01457.1
Evidence: machine learning method evidence used in automatic assertion (ECO:0008004)